# Ribosome - Thauera aminoaromatica
KEGG pathway tmz03010
Organism: Thauera aminoaromatica (Prokaryotes > Bacteria > Betaproteobacteria > Thauera)
Genes are placed on KEGG's reference pathway by orthology. The organism may not use every step.
Class: Genetic Information Processing > Translation

Genes:
  Tmz1t_R0002: 16S ribosomal RNA [K01977]
  Tmz1t_R0016: 16S ribosomal RNA [K01977]
  Tmz1t_R0059: 16S ribosomal RNA [K01977]
  Tmz1t_R0074: 16S ribosomal RNA [K01977]
  Tmz1t_R0005: 23S ribosomal RNA [K01980]
  Tmz1t_R0019: 23S ribosomal RNA [K01980]
  Tmz1t_R0056: 23S ribosomal RNA [K01980]
  Tmz1t_R0071: 23S ribosomal RNA [K01980]
  Tmz1t_R0006: 5S ribosomal RNA [K01985]
  Tmz1t_R0020: 5S ribosomal RNA [K01985]
  Tmz1t_R0055: 5S ribosomal RNA [K01985]
  Tmz1t_R0070: 5S ribosomal RNA [K01985]
  Tmz1t_3035: ribosomal protein S1 [K02945]
  Tmz1t_2178: ribosomal protein S2 [K02967]
  Tmz1t_3332: ribosomal protein S3 [K02982]
  Tmz1t_3313: ribosomal protein S4 [K02986]
  Tmz1t_3530: ribosomal protein S4 [K02986]
  Tmz1t_3321: ribosomal protein S5 [K02988]
  Tmz1t_3669: ribosomal protein S6 [K02990]
  Tmz1t_3342: ribosomal protein S7 [K02992]
  Tmz1t_3324: ribosomal protein S8 [K02994]
  Tmz1t_1233: ribosomal protein S9 [K02996]
  Tmz1t_3339: ribosomal protein S10 [K02946]
  Tmz1t_3314: ribosomal protein S11 [K02948]
  Tmz1t_3343: ribosomal protein S12 [K02950]
  Tmz1t_3315: ribosomal protein S13 [K02952]
  Tmz1t_3325: ribosomal protein S14 [K02954]
  Tmz1t_1695: ribosomal protein S15 [K02956]
  Tmz1t_2781: ribosomal protein S16 [K02959]
  Tmz1t_3329: ribosomal protein S17 [K02961]
  Tmz1t_3667: ribosomal protein S18 [K02963]
  Tmz1t_3334: ribosomal protein S19 [K02965]
  Tmz1t_2678: ribosomal protein S20 [K02968]
  Tmz1t_1191: ribosomal protein S21 [K02970]
  Tmz1t_3348: ribosomal protein L1 [K02863]
  Tmz1t_3335: ribosomal protein L2 [K02886]
  Tmz1t_3338: ribosomal protein L3 [K02906]
  Tmz1t_3337: ribosomal protein L4/L1e [K02926]
  Tmz1t_3326: ribosomal protein L5 [K02931]
  Tmz1t_3323: ribosomal protein L6 [K02933]
  Tmz1t_3666: ribosomal protein L9 [K02939]
  Tmz1t_3347: ribosomal protein L10 [K02864]
  Tmz1t_3349: ribosomal protein L11 [K02867]
  Tmz1t_3346: ribosomal protein L7/L12 [K02935]
  Tmz1t_1232: ribosomal protein L13 [K02871]
  Tmz1t_3328: ribosomal protein L14 [K02874]
  Tmz1t_3319: ribosomal protein L15 [K02876]
  Tmz1t_3331: ribosomal protein L16 [K02878]
  Tmz1t_3311: ribosomal protein L17 [K02879]
  Tmz1t_3322: ribosomal protein L18 [K02881]
  Tmz1t_2784: ribosomal protein L19 [K02884]
  Tmz1t_3022: ribosomal protein L20 [K02887]
  Tmz1t_1633: ribosomal protein L21 [K02888]
  Tmz1t_3333: ribosomal protein L22 [K02890]
  Tmz1t_3336: Ribosomal protein L25/L23 [K02892]
  Tmz1t_3327: ribosomal protein L24 [K02895]
  Tmz1t_3628: ribosomal 5S rRNA E-loop binding protein Ctc/L25/TL5 [K02897]
  Tmz1t_1632: ribosomal protein L27 [K02899]
  Tmz1t_1253: ribosomal protein L28 [K02902]
  Tmz1t_3330: ribosomal protein L29 [K02904]
  Tmz1t_3320: ribosomal protein L30 [K02907]
  Tmz1t_1997: ribosomal protein L31 [K02909]
  Tmz1t_2430: ribosomal protein L32 [K02911]
  Tmz1t_1252: ribosomal protein L33 [K02913]
  Tmz1t_2334: ribosomal protein L34 [K02914]
  Tmz1t_3023: ribosomal protein L35 [K02916]
  Tmz1t_3316: ribosomal protein L36 [K02919]
